# Vancomycin resistance - Vescimonas fastidiosa
KEGG pathway vfa01502
Organism: Vescimonas fastidiosa (Prokaryotes > Bacteria > Clostridia > Vescimonas)
The steps and any description are KEGG's general ones. This genome's genes are matched to them by orthology.
Class: Human Diseases > Drug resistance: antimicrobial

Vancomycin (VCM) is a glycopeptide antibiotic agent that inhibits the synthesis of peptidolgycan in the production of bacterial cell walls. It is active in most Gram-positive bacteria and acts by binding to the D-Ala-D-Ala C-terminus of pentapeptide, thus blocking the addition of subunits to the peptidoglycan backbone. The resistance to VCM was first described among enterococci in the late 1980s in Europe. Subsequently, vancomycin-resistant enteococci (VRE) have been observed in many countries. The genes encoding resistance are carried on plasmids that can tranfer themselves from cell to cell and on tranponsons that can jump from plamids to the chromosome. Up to now, at least six resistance operon types are characterized, namely VanA, VanB, VanC, VanD, VanE and VanG. The VanA and VanB operons are detected on plasmids or in the chromosome, whereas the rest are found in the chromosome. In addition, Streptomyces, which is non-pathogenic, non-glycopeptide-producing actinomycete, also shows high-level resistance to VCM. In Streptomyces, novel genes (vanK and vanJ) are characterized with no counterparts found in the resistance clusters of pathogenic bacteria. The expression of vancomycin resistance pathway is induced by the VanS-VanR two component system, and D-Ala-D-Lac or D-Ala-D-Ser dipsipeptides are formed in place of D-Ala-D-Ala dipeptide. Thus, VCM cannot bind to pentadepsipeptide[D-Lac] or pentadepsipeptide[D-Ser]. The D-Ala-D-Lac variation shows high levels of resistance to VCM, especially in VanA type, wheras the D-Ala-D-Ser variation shows low levels of resistance. The modified pepidoglycan can interact with cross-linking enzymes (PBPs), thus cell wall is successfully formed.

Genes
- ddlA (MM35RIKEN_11860): D-alanine--D-alanine ligase [K01921; EC 6.3.2.4]
- alr1 (MM35RIKEN_01620): alanine racemase 1 [K01775; EC 5.1.1.1]
- MM35RIKEN_11850: UDP-N-acetylmuramoyl-tripeptide--D-alanyl-D-alanine ligase [K01929; EC 6.3.2.10]
- mraY (MM35RIKEN_01020): phospho-N-acetylmuramoyl-pentapeptide-transferase [K01000; EC 2.7.8.13]
- murG (MM35RIKEN_01040): UDP-N-acetylglucosamine--N-acetylmuramyl-(pentapeptide) pyrophosphoryl-undecaprenol N-acetylglucosamine transferase [K02563; EC 2.4.1.227]
- MM35RIKEN_09710: hypothetical protein [K07260; EC 3.4.17.14]
